A KEGG organism pathway
Organism: Shewanella mesophila (Prokaryotes > Bacteria > other Gammaproteobacteria > Shewanella)
The steps and any description are KEGG's general ones. This genome's genes are matched to them by orthology.
Only part of this genome's gene assignments is listed here.

Reaction sequence 1
1) Acetyl-CoA + Oxaloacetate <=> Citrate. Citrate + CoA <=> Acetyl-CoA + H2O + Oxaloacetate (R00351, EC 2.3.3.1, 2.3.3.5). Catalysed by citrate synthase: K0I73_07725; 2-methylcitrate synthase: prpC (K0I73_08500).
2) Citrate <=> Isocitrate. Citrate <=> cis-Aconitate + H2O (R01325, EC 4.2.1.3). Catalysed by aconitate hydratase 2 / 2-methylisocitrate dehydratase: acnB (K0I73_02230). Then: Isocitrate <=> cis-Aconitate + H2O (R01900, EC 4.2.1.3). Catalysed by aconitate hydratase 2 / 2-methylisocitrate dehydratase: acnB. Alternatively: Citrate <=> Isocitrate (R01324, EC 4.2.1.3). Catalysed by aconitate hydratase 2 / 2-methylisocitrate dehydratase: acnB.
3) Isocitrate => 2-Oxoglutarate. Isocitrate + NADP+ <=> Oxalosuccinate + NADPH + H+ (R01899, EC 1.1.1.42). Catalysed by isocitrate dehydrogenase: K0I73_11375. Then: Oxalosuccinate <=> 2-Oxoglutarate + CO2 (R00268, EC 1.1.1.42). Catalysed by isocitrate dehydrogenase: K0I73_11375. Alternatively: Isocitrate + NADP+ <=> 2-Oxoglutarate + CO2 + NADPH + H+ (R00267, EC 1.1.1.42). Catalysed by isocitrate dehydrogenase: K0I73_11375. Alternatively: Isocitrate + NAD+ <=> 2-Oxoglutarate + CO2 + NADH + H+ (R00709, EC 1.1.1.41). Catalysed by isocitrate dehydrogenase (NAD+): K0I73_05595.
4) 2-Oxoglutarate + Enzyme N6-(lipoyl)lysine => [Dihydrolipoyllysine-residue succinyltransferase] S-succinyldihydrolipoyllysine. 2-Oxoglutarate + Thiamin diphosphate <=> 3-Carboxy-1-hydroxypropyl-ThPP + CO2 (R00621, EC 1.2.4.2). Catalysed by 2-oxoglutarate dehydrogenase E1 component: sucA (K0I73_07750). Then: 3-Carboxy-1-hydroxypropyl-ThPP + Enzyme N6-(lipoyl)lysine <=> [Dihydrolipoyllysine-residue succinyltransferase] S-succinyldihydrolipoyllysine + Thiamin diphosphate (R03316, EC 1.2.4.2). Catalysed by 2-oxoglutarate dehydrogenase E1 component: sucA. Alternatively: 2-Oxoglutarate + Enzyme N6-(lipoyl)lysine <=> [Dihydrolipoyllysine-residue succinyltransferase] S-succinyldihydrolipoyllysine + CO2 (R01700, EC 1.2.4.2). Catalysed by 2-oxoglutarate dehydrogenase E1 component: sucA.
5) [Dihydrolipoyllysine-residue succinyltransferase] S-succinyldihydrolipoyllysine <=> Succinyl-CoA + Enzyme N6-(dihydrolipoyl)lysine. Succinyl-CoA + Enzyme N6-(dihydrolipoyl)lysine <=> CoA + [Dihydrolipoyllysine-residue succinyltransferase] S-succinyldihydrolipoyllysine (R02570, EC 2.3.1.61). Catalysed by 2-oxoglutarate dehydrogenase E2 component (dihydrolipoamide succinyltransferase): odhB (K0I73_07755).
6) Enzyme N6-(dihydrolipoyl)lysine <=> Enzyme N6-(lipoyl)lysine. Enzyme N6-(dihydrolipoyl)lysine + NAD+ <=> Enzyme N6-(lipoyl)lysine + NADH + H+ (R07618, EC 1.8.1.4). Catalysed by dihydrolipoyl dehydrogenase: lpdA (K0I73_02205).
7) Succinyl-CoA <=> Succinate. ATP + Succinate + CoA <=> ADP + Orthophosphate + Succinyl-CoA (R00405, EC 6.2.1.5). Catalysed by succinyl-CoA synthetase alpha subunit: sucD (K0I73_07765); succinyl-CoA synthetase beta subunit: sucC (K0I73_07760).
8) Succinate <=> Fumarate. Quinone + Succinate <=> Hydroquinone + Fumarate (R02164, EC 1.3.5.1). Catalysed by succinate dehydrogenase flavoprotein subunit: K0I73_01560; succinate dehydrogenase flavoprotein subunit: sdhA (K0I73_07740); succinate dehydrogenase iron-sulfur subunit: K0I73_07745; succinate dehydrogenase cytochrome b subunit: sdhC (K0I73_07730); succinate dehydrogenase membrane anchor subunit: sdhD (K0I73_07735); succinate dehydrogenase iron-sulfur subunit: K0I73_01565.
9) Fumarate <=> (S)-Malate. (S)-Malate <=> Fumarate + H2O (R01082, EC 4.2.1.2). Catalysed by fumarate hydratase, class I: K0I73_09800; fumarate hydratase, class II: K0I73_00310.
10) (S)-Malate <=> Oxaloacetate. (S)-Malate + NAD+ <=> Oxaloacetate + NADH + H+ (R00342, EC 1.1.1.37). Catalysed by malate dehydrogenase: mdh (K0I73_14800).

Reaction sequence 2
1) Pyruvate + Thiamin diphosphate => 2-(alpha-Hydroxyethyl)thiamine diphosphate. Pyruvate + Thiamin diphosphate <=> 2-(alpha-Hydroxyethyl)thiamine diphosphate + CO2 (R00014, EC 1.2.4.1). Catalysed by pyruvate dehydrogenase E1 component: aceE (K0I73_02195).
2) 2-(alpha-Hydroxyethyl)thiamine diphosphate + Enzyme N6-(lipoyl)lysine <=> [Dihydrolipoyllysine-residue acetyltransferase] S-acetyldihydrolipoyllysine + Thiamin diphosphate (R03270, EC 1.2.4.1). Catalysed by pyruvate dehydrogenase E1 component: aceE.
3) [Dihydrolipoyllysine-residue acetyltransferase] S-acetyldihydrolipoyllysine <=> Acetyl-CoA + Enzyme N6-(dihydrolipoyl)lysine. Acetyl-CoA + Enzyme N6-(dihydrolipoyl)lysine <=> CoA + [Dihydrolipoyllysine-residue acetyltransferase] S-acetyldihydrolipoyllysine (R02569, EC 2.3.1.12). Catalysed by pyruvate dehydrogenase E2 component (dihydrolipoyllysine-residue acetyltransferase): aceF (K0I73_02200).
  Alternative to steps 1-3: Pyruvate => Acetyl-CoA. Pyruvate + CoA + NAD+ <=> Acetyl-CoA + CO2 + NADH + H+ (R00209, EC 1.2.1.104). Catalysed by pyruvate dehydrogenase E1 component: aceE; dihydrolipoyl dehydrogenase: lpdA; pyruvate dehydrogenase E2 component (dihydrolipoyllysine-residue acetyltransferase): aceF.
4) Enzyme N6-(dihydrolipoyl)lysine <=> Enzyme N6-(lipoyl)lysine. Reaction R07618 (lpdA), as in step 6 of reaction sequence 1.

Further reactions
  Oxaloacetate => Phosphoenolpyruvate. ATP + Oxaloacetate <=> ADP + Phosphoenolpyruvate + CO2 (R00341, EC 4.1.1.49). Catalysed by phosphoenolpyruvate carboxykinase (ATP): K0I73_17860.
  Fumarate <=> Succinate. Succinate + 2 Ferricytochrome c <=> Fumarate + 2 Ferrocytochrome c (R13137, EC 1.3.2.4). Catalysed by fumarate reductase (cytochrome): K0I73_03760.

Name of this pathway: Citrate cycle (TCA cycle) - Shewanella mesophila
KEGG pathway smes00020
Class: Metabolism > Carbohydrate metabolism

The citrate cycle (TCA cycle, Krebs cycle) is an important aerobic pathway for the final steps of the oxidation of carbohydrates and fatty acids. The cycle starts with acetyl-CoA, the activated form of acetate, derived from glycolysis and pyruvate oxidation for carbohydrates and from beta oxidation of fatty acids. The two-carbon acetyl group in acetyl-CoA is transferred to the four-carbon compound of oxaloacetate to form the six-carbon compound of citrate. In a series of reactions two carbons in citrate are oxidized to CO2 and the reaction pathway supplies NADH for use in the oxidative phosphorylation and other metabolic processes. The pathway also supplies important precursor metabolites including 2-oxoglutarate. At the end of the cycle the remaining four-carbon part is transformed back to oxaloacetate. According to the genome sequence data, many organisms seem to lack genes for the full cycle, but contain genes for specific segments.

Modules complete in this genome
  Citrate cycle, first carbon oxidation, oxaloacetate => 2-oxoglutarate (M00010)
  Citrate cycle, second carbon oxidation, 2-oxoglutarate => oxaloacetate (M00011)
  Gluconeogenesis, oxaloacetate => fructose-6P (M00003)
  Citrate cycle (TCA cycle, Krebs cycle) (M00009)
  Pyruvate oxidation, pyruvate => acetyl-CoA (M00307)
  Methylcitrate cycle (M00982)
